Pathway: Other glycan degradation - Pygoscelis adeliae (Adelie penguin)
KEGG pathway padl00511
Organism: Pygoscelis adeliae (Adelie penguin) (Eukaryotes > Animals > Birds > other Neoaves)
Genes are placed on KEGG's reference pathway by orthology. The organism may not use every step.
Only part of this genome's gene assignments is listed here.
Class: Metabolism > Glycan biosynthesis and metabolism

Genes
  MAN2C1 (103922048): alpha-mannosidase 2C1 [K01191; EC 3.2.1.24]
  MANBA (103919521): beta-mannosidase [K01192; EC 3.2.1.25]
  GBA1 (103915139): LOW QUALITY PROTEIN: glucosylceramidase [K01201; EC 3.2.1.45]
  FUCA2 (103912757): plasma alpha-L-fucosidase [K01206; EC 3.2.1.51]
  FUCA1 (103923763): tissue alpha-L-fucosidase [K01206; EC 3.2.1.51]
  AGA (103922572): N(4)-(beta-N-acetylglucosaminyl)-L-asparaginase [K01444; EC 3.5.1.26]
  GLB1 (103914534): beta-galactosidase [K12309; EC 3.2.1.23]
  MAN2B2 (103920950): epididymis-specific alpha-mannosidase [K12312; EC 3.2.1.24]
  NEU2 (103912738): sialidase-2 [K12357; EC 3.2.1.18]
  NEU4 (103915953): sialidase-4 [K12357; EC 3.2.1.18]
  HEXA (103913428): beta-hexosaminidase subunit alpha [K12373; EC 3.2.1.52]
  HEXB (103919747): beta-hexosaminidase subunit beta [K12373; EC 3.2.1.52]
  HEXD (103918853): hexosaminidase D [K14459; EC 3.2.1.52]
  GBA2 (103917687): non-lysosomal glucosylceramidase [K17108; EC 3.2.1.45]
